A KEGG organism pathway
Organism: Scyliorhinus canicula (smaller spotted catshark) (Eukaryotes > Animals > other Vertebrates > Cartilaginous fishes)
Derived from the reference map by orthology, which does not show that the pathway is active here.

Reactions:
* Morphine (BAN) => Morphine-3-glucuronide. Morphine + UDP-glucuronate <=> Morphine-3-glucuronide + UDP (R08262, EC 2.4.1.17). Catalysed by glucuronosyltransferase: 119955911, 119959365, 119975061, 119975065, 119975094.
* Morphine (BAN) => Morphine-6-glucuronide. Morphine + UDP-glucuronate <=> Morphine-6-glucuronide + UDP (R08263, EC 2.4.1.17). Catalysed by glucuronosyltransferase: 119955911, 119959365, 119975061, 119975065, 119975094.
* Codeine (USP) => Codeine-6-glucuronide. UDP-glucuronate + Codeine <=> UDP + Codeine-6-glucuronide (R08261, EC 2.4.1.17). Catalysed by glucuronosyltransferase: 119955911, 119959365, 119975061, 119975065, 119975094.
* Aldophosphamide => 4-Glutathionyl cyclophosphamide. Aldophosphamide + Glutathione <=> 4-Glutathionyl cyclophosphamide + H2O (R08280, EC 2.5.1.18). Catalysed by prostaglandin-H2 D-isomerase / glutathione transferase: 119963514; glutathione S-transferase kappa 1: 119951015.
* Aldophosphamide => Alcophosphamide. Aldophosphamide + NADH + H+ <=> Alcophosphamide + NAD+ (R08281, EC 1.1.1.1). Catalysed by S-(hydroxymethyl)glutathione dehydrogenase / alcohol dehydrogenase: 119963526.
* 2-Phenyl-1,3-propanediol monocarbamate => 3-Carbamoyl-2-phenylpropionaldehyde. 2-Phenyl-1,3-propanediol monocarbamate + NAD+ <=> 3-Carbamoyl-2-phenylpropionaldehyde + NADH + H+ (R08306, EC 1.1.1.1). Catalysed by S-(hydroxymethyl)glutathione dehydrogenase / alcohol dehydrogenase: 119963526.
* 4-Hydroxy-5-phenyltetrahydro-1,3-oxazin-2-one => 5-Phenyl-1,3-oxazinane-2,4-dione. 4-Hydroxy-5-phenyltetrahydro-1,3-oxazin-2-one + NAD+ <=> 5-Phenyl-1,3-oxazinane-2,4-dione + NADH + H+ (R08310, EC 1.1.1.1). Catalysed by S-(hydroxymethyl)glutathione dehydrogenase / alcohol dehydrogenase: 119963526.
* Didemethylcitalopram => Citalopram aldehyde. Didemethylcitalopram + H2O + Oxygen <=> Citalopram aldehyde + Ammonia + Hydrogen peroxide (R08348, EC 1.4.3.4). Catalysed by monoamine oxidase: 119958431.
* Citalopram aldehyde => Citalopram propionic acid. Citalopram aldehyde + H2O + Oxygen <=> Citalopram propionic acid + Hydrogen peroxide (R08349, EC 1.2.3.1). Catalysed by aldehyde oxidase: 119958476.
* Demethylcitalopram => Citalopram aldehyde. Demethylcitalopram + Oxygen + H2O <=> Citalopram aldehyde + Methylamine + Hydrogen peroxide (R08347, EC 1.4.3.4). Catalysed by monoamine oxidase: 119958431.
* Citalopram (USP/INN) => Citalopram aldehyde. Citalopram + Oxygen + H2O <=> Citalopram aldehyde + Dimethylamine + Hydrogen peroxide (R08346, EC 1.4.3.4). Catalysed by monoamine oxidase: 119958431.

Name of this pathway: Drug metabolism - cytochrome P450 - Scyliorhinus canicula (smaller spotted catshark)
KEGG pathway scau00982
Class: Metabolism > Xenobiotics biodegradation and metabolism
